formaldehyde oxidation II (glutathione-dependent) in Saccharina latissima
Subsystem of 16bestgem Saccharina latissima FEMALE, a genome-scale metabolic model of Saccharina latissima. It holds 3 reactions and 4 genes.

1. S-(hydroxymethyl)glutathione synthase
   formaldehyde + glutathione -> S-(hydroxymethyl)glutathione  (cytosol)

2. S-(hydroxymethyl)glutathione dehydrogenase
   S-(hydroxymethyl)glutathione + NAD(P)+ -> S-formylglutathione + NAD(P)H + H+  (cytosol)
   Genes: (S_latissima_F_contig2240_6904_1) or (S_latissima_F_contig2060_6223_1)

3. S-Formylglutathione hydrolase
   S-formylglutathione + H2O -> H+ + formate + glutathione  (cytosol)
   Genes: (S_latissima_F_contig2304_7176_1) or (S_latissima_F_contig2240_6904_1) or (S_latissima_F_contig1226_1754_1)

Genes: S_latissima_F_contig2240_6904_1, S_latissima_F_contig2060_6223_1, S_latissima_F_contig2304_7176_1, S_latissima_F_contig1226_1754_1